Phytohormone action > auxin > biosynthesis > indole-3-pyruvic acid (IPyA) pathway
Tarenaya hassleriana, MapMan bin assignment (PLAZA 5.0)

Identifier: 11.2.1.1
Parent bin: Phytohormone action > auxin > biosynthesis
Child terms with annotated genes: Phytohormone action > auxin > biosynthesis > indole-3-pyruvic acid (IPyA) pathway > tryptophan aminotransferase (4); Phytohormone action > auxin > biosynthesis > indole-3-pyruvic acid (IPyA) pathway > flavin-dependent monooxygenase (YUCCA) (14)

Phytohormone action > auxin > biosynthesis > indole-3-pyruvic acid (IPyA) pathway > tryptophan aminotransferase (4):
- THA.LOC104809038
- THA.LOC104809260
- THA.LOC104822161
- THA.LOC104822981

Phytohormone action > auxin > biosynthesis > indole-3-pyruvic acid (IPyA) pathway > flavin-dependent monooxygenase (YUCCA) (14):
- THA.LOC104799208
- THA.LOC104801114
- THA.LOC104804031
- THA.LOC104807030
- THA.LOC104807031
- THA.LOC104808762
- THA.LOC104814541
- THA.LOC104815035
- THA.LOC104816013
- THA.LOC104820064
- THA.LOC104820418
- THA.LOC104824740
- THA.LOC104824743
- THA.LOC104826104
